Disease: hemosiderosis
Species: Mus musculus
Database: Rat Genome Database disease ontology annotations
Description: An iron metabolism disease that has material basis in an accumulation of hemosiderin, an iron-storage complex, resulting in iron overload.
Identifier: DOID:12119
Synonyms: haemosiderosis; hemosideroses
Parent terms: is a Iron Overload
Child terms with annotated genes: GRACILE syndrome (2)
Evidence codes: ISO sequence orthology

Genes annotated directly (1):
- Cp (ceruloplasmin): ISO PMID:7539672 | susceptibility, ISO PMID:7539672

Further genes annotated to more specific terms (2):
- Bcs1l (BCS1 homolog, ubiquinol-cytochrome c reductase complex chaperone)
- mt-Ts1 (tRNA serine 1, mitochondrial)
